MapMan bin: RNA processing > organelle machinery > pre-mRNA splicing > plastidial RNA splicing > group-II intron splicing > ribonuclease (RNC1)
Species: Selaginella moellendorffii
Database: MapMan bin assignment (PLAZA 5.0)
Identifier: 16.11.4.1.1.2
Parent bin: RNA processing > organelle machinery > pre-mRNA splicing > plastidial RNA splicing > group-II intron splicing

Genes assigned to this bin (1):
- SMO119G0428
